Organism: Geodermatophilus aquaeductus. Proteins placed by automatic annotation (unreviewed entries).

Sub-pathway: N(2)-acetyl-L-ornithine from L-glutamate
Step 1 of 4: amino-acid N-acetyltransferase (EC 2.3.1.1); glutamate N-acetyltransferase (EC 2.3.1.35). Genes: argJ (SAMN06273567_1038, A0A521D8Q4)
  L-glutamate + acetyl-CoA = N-acetyl-L-glutamate + CoA + H(+) [RHEA:24292]
  N(2)-acetyl-L-ornithine + L-glutamate = N-acetyl-L-glutamate + L-ornithine [RHEA:15349]
Step 2 of 4: acetylglutamate kinase (EC 2.7.2.8). Genes: argB (SAMN06273567_1037, A0A521D8N2)
  N-acetyl-L-glutamate + ATP = N-acetyl-L-glutamyl 5-phosphate + ADP [RHEA:14629]
Step 3 of 4: N-acetyl-gamma-glutamyl-phosphate reductase (EC 1.2.1.38). Genes: argC (SAMN06273567_1039, A0A521D8R1)
  N-acetyl-L-glutamate 5-semialdehyde + phosphate + NADP(+) = N-acetyl-L-glutamyl 5-phosphate + NADPH + H(+) [RHEA:21588]
Step 4 of 4: acetylornithine transaminase (EC 2.6.1.11). Genes: argD (SAMN06273567_1036, A0A521DAD8)
  N(2)-acetyl-L-ornithine + 2-oxoglutarate = N-acetyl-L-glutamate 5-semialdehyde + L-glutamate [RHEA:18049]

Sub-pathway: carbamoyl phosphate from bicarbonate
Step 1 of 1: carbamoyl-phosphate synthase (glutamine-hydrolyzing) (EC 6.3.5.5). Genes: carA (SAMN06273567_103100, A0A521DEX0)
  hydrogencarbonate + L-glutamine + 2 ATP + H2O = carbamoyl phosphate + L-glutamate + 2 ADP + phosphate + 2 H(+) [RHEA:18633]
  L-glutamine + H2O = L-glutamate + NH4(+) [RHEA:15889]
Step 1 of 1: carbamoyl-phosphate synthase (glutamine-hydrolyzing) (EC 6.3.5.5); carbamoyl-phosphate synthase (ammonia) (EC 6.3.4.16). Genes: carB (SAMN06273567_10399, A0A521DDC1)
  hydrogencarbonate + L-glutamine + 2 ATP + H2O = carbamoyl phosphate + L-glutamate + 2 ADP + phosphate + 2 H(+) [RHEA:18633]
  hydrogencarbonate + NH4(+) + 2 ATP = carbamoyl phosphate + 2 ADP + phosphate + 2 H(+) [RHEA:18029]

Sub-pathway: L-arginine from L-ornithine and carbamoyl phosphate
Step 2 of 3: argininosuccinate synthase (EC 6.3.4.5). Genes: argG (SAMN06273567_108209, A0A521FFZ8)
  L-citrulline + L-aspartate + ATP = 2-(N(omega)-L-arginino)succinate + AMP + diphosphate + H(+) [RHEA:10932]
Step 3 of 3: argininosuccinate lyase (EC 4.3.2.1). Genes: argH (SAMN06273567_1033, A0A521DAA8)
  2-(N(omega)-L-arginino)succinate = fumarate + L-arginine [RHEA:24020]

Not placed at a step:
Other members. Genes: argR (SAMN06273567_1034, A0A521D8J3)

Pathway: L-arginine biosynthesis (amino-acid biosynthesis) in Geodermatophilus aquaeductus.
